Molybdopterin biosynthesis in Actinopolyspora lacussalsi subsp. righensis

Class: Cofactor biosynthesis. Proteins placed by automatic annotation (unreviewed entries).

Member: molybdopterin molybdotransferase (EC 2.10.1.1). Genes: SAMN04487904_102137 (A0A1I6Y2T6), SAMN04487904_102349 (A0A1I6YAX2)
  adenylyl-molybdopterin + molybdate = Mo-molybdopterin + AMP + H(+) [RHEA:35047]
Member: GTP 3',8-cyclase (EC 4.1.99.22). Genes: moaA (SAMN04487904_102184, A0A1I6Y3S1)
  GTP + AH2 + S-adenosyl-L-methionine = (8S)-3',8-cyclo-7,8-dihydroguanosine 5'-triphosphate + 5'-deoxyadenosine + L-methionine + A + H(+) [RHEA:49576]
Member: cyclic pyranopterin monophosphate synthase (EC 4.6.1.17). Genes: moaC (SAMN04487904_102179, A0A1I6Y3J0)
  (8S)-3',8-cyclo-7,8-dihydroguanosine 5'-triphosphate = cyclic pyranopterin phosphate + diphosphate [RHEA:49580]
Other members. Genes: SAMN04487904_102180 (A0A1I6Y3H8)
